Cell cycle organisation > mitosis and meiosis > meiotic recombination > meiotic crossover > FANCM-MHF DNA remodeling complex > component MHF2
Oryza brachyantha, MapMan bin assignment (PLAZA 5.0)

Identifier: 13.3.5.5.4.3
Parent bin: Cell cycle organisation > mitosis and meiosis > meiotic recombination > meiotic crossover > FANCM-MHF DNA remodeling complex

Genes assigned to this bin (1):
- LOC102702930 (protein MHF2 homolog)
